MapMan bin: Protein biosynthesis > organelle machinery > mitochondrial ribosome > large ribosomal subunit proteome > component mtRPL11
Species: Dioscorea dumetorum
Database: MapMan bin assignment (PLAZA 5.0)
Identifier: 17.7.1.1.11
Parent bin: Protein biosynthesis > organelle machinery > mitochondrial ribosome > large ribosomal subunit proteome

Genes assigned to this bin (5):
- DDU592G0012
- DDU594G0001
- DDU606G0106
- DDU607G0002
- DDU609G0013
